Quinolate metabolism in Suricata suricatta

Class: Secondary metabolite metabolism. Proteins placed by automatic annotation (unreviewed entries).

Member: aminocarboxymuconate-semialdehyde decarboxylase (EC 4.1.1.45). Genes: ACMSD (A0A673TCY2)
  (2Z,4Z)-2-amino-3-carboxymuconate 6-semialdehyde + H(+) = 2-aminomuconate 6-semialdehyde + CO2 [RHEA:16557]
